Organism: Eragrostis curvula
Source: MapMan bin assignment (PLAZA 5.0)

Genes assigned to this bin (6):
EJB05_23969, EJB05_57114, EJB05_33961, EJB05_56814, EJB05_29937, EJB05_42814

MapMan bin: Protein homeostasis > ubiquitin-proteasome system > ubiquitin-fold protein conjugation > ubiquitin conjugation (ubiquitylation) > ubiquitin-ligase E3 activities > RING-domain E3 ligase activities > E3 ubiquitin ligase (PIR)
Identifier: 19.2.2.1.4.3.7
Parent bin: Protein homeostasis > ubiquitin-proteasome system > ubiquitin-fold protein conjugation > ubiquitin conjugation (ubiquitylation) > ubiquitin-ligase E3 activities > RING-domain E3 ligase activities
